Organism: Leptospira kanakyensis. Proteins placed by automatic annotation (unreviewed entries).

Sub-pathway: isopentenyl diphosphate from 1-deoxy-D-xylulose 5-phosphate
Step 1 of 6: 1-deoxy-D-xylulose-5-phosphate reductoisomerase (EC 1.1.1.267). Genes: dxr (EHQ18_01295, A0A6N4Q8Z7)
  2-C-methyl-D-erythritol 4-phosphate + NADP(+) = 1-deoxy-D-xylulose 5-phosphate + NADPH + H(+) [RHEA:13717]
Step 3 of 6: 4-(cytidine 5'-diphospho)-2-C-methyl-D-erythritol kinase (EC 2.7.1.148). Genes: ispE (EHQ18_13065, A0A6N4QB87)
  4-CDP-2-C-methyl-D-erythritol + ATP = 4-CDP-2-C-methyl-D-erythritol 2-phosphate + ADP + H(+) [RHEA:18437]
Step 4 of 6: 2-C-methyl-D-erythritol 2,4-cyclodiphosphate synthase (EC 4.6.1.12). Genes: ispF (EHQ18_13465, A0A6N4Q062)
  4-CDP-2-C-methyl-D-erythritol 2-phosphate = 2-C-methyl-D-erythritol 2,4-cyclic diphosphate + CMP [RHEA:23864]
Step 5 of 6: (E)-4-hydroxy-3-methylbut-2-enyl-diphosphate synthase (flavodoxin) (EC 1.17.7.3); (E)-4-hydroxy-3-methylbut-2-enyl-diphosphate synthase (ferredoxin) (EC 1.17.7.1). Genes: ispG (EHQ18_07160, A0A6N4QML4)
  (2E)-4-hydroxy-3-methylbut-2-enyl diphosphate + oxidized [flavodoxin] + H2O + 2 H(+) = 2-C-methyl-D-erythritol 2,4-cyclic diphosphate + reduced [flavodoxin] [RHEA:43604]
  (2E)-4-hydroxy-3-methylbut-2-enyl diphosphate + 2 oxidized [2Fe-2S]-[ferredoxin] + H2O = 2-C-methyl-D-erythritol 2,4-cyclic diphosphate + 2 reduced [2Fe-2S]-[ferredoxin] + H(+) [RHEA:26119]
Step 6 of 6: 4-hydroxy-3-methylbut-2-enyl diphosphate reductase (EC 1.17.7.4). Genes: ispH (EHQ18_05540, A0A6N4QK75)
  isopentenyl diphosphate + 2 oxidized [2Fe-2S]-[ferredoxin] + H2O = (2E)-4-hydroxy-3-methylbut-2-enyl diphosphate + 2 reduced [2Fe-2S]-[ferredoxin] + 2 H(+) [RHEA:24488]
  dimethylallyl diphosphate + 2 oxidized [2Fe-2S]-[ferredoxin] + H2O = (2E)-4-hydroxy-3-methylbut-2-enyl diphosphate + 2 reduced [2Fe-2S]-[ferredoxin] + 2 H(+) [RHEA:24825]

Pathway: isopentenyl diphosphate biosynthesis via DXP pathway (isoprenoid biosynthesis) in Leptospira kanakyensis.
